One subsystem of EMBL GEMs Yersinia pestis CO92, a genome-scale metabolic model of Yersinia pestis CO92: 12 reactions and 16 genes.
The model file names no subsystems; reactions are grouped by the subsystem or pathway that their identifiers have in BiGG, VMH, KEGG or MetaCyc, so a group may be only a fragment of its pathway.

reaction | equation | compartment | EC | gene rule | PMID
Acetate kinase | Acetate + ATP <-> Acetyl phosphate + ADP | cytosol | 2.7.2.15 | YP_002346772.1 or YP_002347527.1 | -
Phosphotransacetylase | Acetyl-CoA + Phosphate <-> Acetyl phosphate + CoA | cytosol | 2.3.1.8 | YP_002347528.1 | -
Acetyl-CoA synthetase | Acetate + ATP + CoA -> Acetyl-CoA + AMP + Diphosphate | cytosol | 6.2.1.1 | YP_002345333.1 | -
Acetaldehyde dehydrogenase (acetylating) | Acetaldehyde + CoA + NAD+ <-> Acetyl-CoA + H+ + NADH | cytosol | 1.2.1.10 | YP_002347153.1 | -
Acetaldehyde dehydrogenase | Acetyl-CoA + 2 H+ + 2 NADH -> CoA + Ethanol + 2 NAD+ | cytosol | - | YP_002347153.1 | -
Alcohol dehydrogenase (ethanol) | Ethanol + NAD+ <-> Acetaldehyde + H+ + NADH | cytosol | 1.1.1.71 | YP_002345407.1 or YP_002346518.1 or YP_002347153.1 or YP_002348549.1 | -
Alcohol dehydrogenase  reverse rxn  acetaldehyde   ethanol | Acetaldehyde + H+ + NADH -> Ethanol + NAD+ | cytosol | 1.1.1.71 | YP_002348549.1 | -
D-lactate dehydrogenase | D-Lactate + NAD+ <-> H+ + NADH + Pyruvate | cytosol | 1.1.1.28 | YP_002346215.1 or YP_002347296.1 | -
Pyruvate formate lyase | CoA + Pyruvate -> Acetyl-CoA + Formate | cytosol | 2.3.1.54 | YP_002347652.1 or (YP_002346404.1 and YP_002346406.1) | -
Pyruvate flavodoxin oxidoreductase | CoA + H+ + Pyruvate + Flavodoxin (oxidized) - obsolete -> Acetyl-CoA + CO2 + Flavodoxin (reduced) - obsolete | cytosol | 1.2.7.-, 1.2.7.1 | YP_002347301.1 and YP_002347589.1 | -
Pyruvate synthase | CoA + 2 Flavodoxin semi oxidized + Pyruvate -> Acetyl-CoA + CO2 + 2 Flavodoxin reduced + H+ | cytosol | - | YP_002347301.1 and YP_002347589.1 | -
Oxaloacetate decarboxylase | H+ + Oxaloacetate -> CO2 + Pyruvate | cytosol | 4.1.1.3 | YP_002347049.1 | -

Genes: YP_002347153.1, YP_002346772.1, YP_002347527.1, YP_002345333.1, YP_002348549.1, YP_002345407.1, YP_002346518.1, YP_002346215.1, YP_002347296.1, YP_002347049.1, YP_002347652.1, YP_002346404.1, YP_002346406.1, YP_002347301.1, YP_002347589.1, YP_002347528.1

Subsystem: Pyruvate metabolism